A KEGG organism pathway
Organism: Pseudoalteromonas espejiana (Prokaryotes > Bacteria > other Gammaproteobacteria > Pseudoalteromonas)
Genes are placed on KEGG's reference pathway by orthology. The organism may not use every step.

Reactions:
- L-Aspartate => L-Asparagine. ATP + L-Aspartate + Ammonia <=> AMP + Diphosphate + L-Asparagine (R00483, EC 6.3.1.1). Catalysed by aspartate--ammonia ligase: asnA (PESP_a3588).
- L-Asparagine => L-Aspartate. L-Asparagine + H2O <=> L-Aspartate + Ammonia (R00485, EC 3.5.1.1). Catalysed by L-asparaginase: ansA (PESP_a1811); L-asparaginase / beta-aspartyl-peptidase: iaaA (PESP_a2474).
- 3-Cyano-L-alanine => gamma-Glutamyl-beta-cyanoalanine. 3-Cyano-L-alanine + L-Glutamate <=> gamma-Glutamyl-beta-cyanoalanine + H2O (R03970, EC 2.3.2.2). Catalysed by gamma-glutamyltranspeptidase / glutathione hydrolase: ggt (PESP_a1962), ggt (PESP_a2722).
- 3-Aminopropiononitrile => gamma-Glutamyl-beta-aminopropiononitrile. 3-Aminopropiononitrile + L-Glutamate <=> gamma-Glutamyl-beta-aminopropiononitrile + H2O (R03971, EC 2.3.2.2). Catalysed by gamma-glutamyltranspeptidase / glutathione hydrolase: ggt.
- Dhurrin => (S)-4-Hydroxymandelonitrile. Dhurrin + H2O <=> (S)-4-Hydroxymandelonitrile + beta-D-Glucose (R10035, EC 3.2.1.21). Catalysed by beta-glucosidase: bglX (PESP_a2171), bglX (PESP_a2175), bglX (PESP_a2274), bglX (PESP_a2311); beta-glucosidase: bglB (PESP_a2276), bglB (PESP_a2313).
- Glycine <=> L-Serine. 5,10-Methylenetetrahydrofolate + Glycine + H2O <=> Tetrahydrofolate + L-Serine (R00945, EC 2.1.2.1). Catalysed by glycine hydroxymethyltransferase: glyA (PESP_a0873).
- Prunasin => Mandelonitrile. Prunasin + H2O <=> Mandelonitrile + D-Glucose (R02558, EC 3.2.1.21). Catalysed by beta-glucosidase: bglX; beta-glucosidase: bglB.
- Amygdalin => Prunasin. Prunasin + D-Glucose <=> Amygdalin + H2O (R02985, EC 3.2.1.21). Catalysed by beta-glucosidase: bglX; beta-glucosidase: bglB.
- Lotaustralin => (2R)-2-Hydroxy-2-methylbutanenitrile. Lotaustralin + H2O <=> (2R)-2-Hydroxy-2-methylbutanenitrile + beta-D-Glucose (R10039, EC 3.2.1.21). Catalysed by beta-glucosidase: bglX; beta-glucosidase: bglB.
- Linamarin => Acetone cyanohydrin. Linamarin + H2O <=> Acetone cyanohydrin + beta-D-Glucose (R10040, EC 3.2.1.21). Catalysed by beta-glucosidase: bglX; beta-glucosidase: bglB.

This pathway is Cyanoamino acid metabolism - Pseudoalteromonas espejiana.
KEGG pathway pea00460
Class: Metabolism > Metabolism of other amino acids
